DNA replication - Sutterella faecalis
KEGG pathway sutk03030
Organism: Sutterella faecalis (Prokaryotes > Bacteria > Betaproteobacteria > Sutterella)
Derived from the reference map by orthology, which does not show that the pathway is active here.
Class: Genetic Information Processing > Replication and repair

Genes:
* dnaQ (FG381_04905): DNA polymerase III subunit epsilon [K02342; EC 2.7.7.7]
* dnaE (FG381_09655): DNA polymerase III subunit alpha [K02337; EC 2.7.7.7]
* FG381_06325: DNA polymerase III subunit gamma/tau [K02343; EC 2.7.7.7]
* FG381_03685: DNA polymerase III subunit delta [K02341; EC 2.7.7.7]
* holA (FG381_04980): DNA polymerase III subunit delta [K02340; EC 2.7.7.7]
* FG381_09735: DNA polymerase III subunit chi [K02339; EC 2.7.7.7]
* FG381_07950: DNA polymerase III subunit beta [K02338; EC 2.7.7.7]
* dnaB (FG381_05665): replicative DNA helicase [K02314; EC 5.6.2.3]
* FG381_10270: DNA primase [K02316; EC 2.7.7.101]
* FG381_07240: single-stranded DNA-binding protein [K03111]
* rnhA (FG381_09555): ribonuclease HI [K03469; EC 3.1.26.4]
* rnhB (FG381_03950): ribonuclease HII [K03470; EC 3.1.26.4]
* polA (FG381_04230): DNA polymerase I [K02335; EC 2.7.7.7]
* ligA (FG381_04145): NAD-dependent DNA ligase LigA [K01972; EC 6.5.1.2]
